Organism: Halanaeroarchaeum sulfurireducens. Proteins placed by automatic annotation (unreviewed entries).

Sub-pathway: L-homoserine from L-aspartate
Step 1 of 3: aspartate kinase (EC 2.7.2.4). Genes: lysC1 (HLASF_0007, A0A0F7P748)
  L-aspartate + ATP = 4-phospho-L-aspartate + ADP [RHEA:23776]

Sub-pathway: O-acetyl-L-homoserine from L-homoserine
Step 1 of 1: homoserine O-acetyltransferase (EC 2.3.1.31). Genes: metA (HLASF_2152, A0A0F7PH78)
  L-homoserine + acetyl-CoA = O-acetyl-L-homoserine + CoA [RHEA:13701]

Not placed at a step:
Other members. Genes: lysC2 (HLASF_0334, A0A0F7P6P9)

Pathway: L-methionine biosynthesis via de novo pathway (amino-acid biosynthesis) in Halanaeroarchaeum sulfurireducens.
